L-alanine degradation via dehydrogenase pathway in Pontibacter oryzae

Class: Amino-acid degradation. Proteins placed by automatic annotation (unreviewed entries).

Sub-pathway: NH(3) and pyruvate from L-alanine
Step 1 of 1: alanine dehydrogenase (EC 1.4.1.1). Genes: ald (D1627_05065, A0A399SEJ9)
  L-alanine + NAD(+) + H2O = pyruvate + NH4(+) + NADH + H(+) [RHEA:18405]
